Gut microbiome atlas model msp_0515: Alanine, aspartate and glutamate metabolism
Organism: unclassified Clostridium (metagenomic species pangenome msp_0515)
19 reactions.
The model file names no subsystems; reactions are grouped by the subsystem or pathway that their identifiers have in BiGG, VMH, KEGG or MetaCyc, so a group may be only a fragment of its pathway.

reaction | equation | compartment | EC | gene rule | PMID
2-Oxoglutaramate amidohydrolase | H2O + 2-Oxoglutaramate → NH3 + 2-Oxoglutarate | cytosol | 3.5.1.3 | - | -
L-Glutamate:NADP+ oxidoreductase (transaminating) | NADPH + 2-Oxoglutarate + L-Glutamine + H+ → NADP + 2 L-Glutamate | cytosol | 1.4.1.13 | - | -
L-Glutamate:ammonia ligase (ADP-forming) | ATP + NH3 + L-Glutamate → ADP + Phosphate + L-Glutamine + H+ | cytosol | 6.3.1.2 | - | -
L-Glutamine amidohydrolase | H2O + L-Glutamine → NH3 + L-Glutamate | cytosol | 3.5.1.2, 3.5.1.38, 6.3.5.5 | - | -
L-Glutamate 1-carboxy-lyase | L-Glutamate + H+ → CO2 + GABA | cytosol | 4.1.1.15, 4.1.1.19 | - | -
4-Aminobutanoate:2-oxoglutarate aminotransferase | 2-Oxoglutarate + GABA ⇌ L-Glutamate + 4-Oxobutanoate | cytosol | 2.6.1.19 | - | -
L-Aspartate:2-oxoglutarate aminotransferase | 2-Oxoglutarate + L-Aspartate ⇌ L-Glutamate + Oxaloacetate | cytosol | 2.6.1.1 | - | -
L-aspartate:L-glutamine amido-ligase (AMP-forming) | H2O + ATP + L-Aspartate + L-Glutamine → PPi + AMP + L-Glutamate + L-Asparagine | cytosol | 6.3.5.4 | - | -
L-Asparagine amidohydrolase | H2O + L-Asparagine → NH3 + L-Aspartate | cytosol | 3.5.1.1, 3.5.1.38 | - | -
L-Aspartate 4-carboxy-lyase | L-Aspartate + H+ → CO2 + L-Alanine | cytosol | 4.1.1.12 | - | -
L-Alanine:glyoxylate aminotransferase | L-Alanine + Glyoxalate ⇌ Pyruvate + Glycine | cytosol | 2.6.1.44 | - | -
L-Alanine:NAD+ oxidoreductase (deaminating) | NADH + NH3 + Pyruvate + H+ → H2O + NAD + L-Alanine | cytosol | 1.4.1.1 | - | -
L-Aspartate:ammonia ligase (AMP-forming) | ATP + NH3 + L-Aspartate → PPi + AMP + L-Asparagine | cytosol | 6.3.1.1 | - | -
L-Aspartate ammonia-lyase | L-Aspartate → NH3 + Fumarate | cytosol | 3.5.1.38, 4.3.1.1 | - | -
L-Citrulline:L-aspartate ligase (AMP-forming) | ATP + L-Aspartate + Citrulline ⇌ PPi + AMP + L-Argininosuccinate | cytosol | 6.3.4.5 | - | -
N-(L-Argininosuccinate) arginie-lyase | L-Argininosuccinate → L-Arginine + Fumarate | cytosol | 4.3.2.1 | - | -
L-Glutamine:D-fructose-6-phosphate aminotransferase (hexose | L-Glutamine + D-fructose-6-phosphate → L-Glutamate + D-Glucosamine phosphate | cytosol | 2.6.1.16 | - | -
L-Glutamate:NADP+ oxidoreductase (deaminating) | NADPH + NH3 + 2-Oxoglutarate + H+ → H2O + NADP + L-Glutamate | cytosol | 1.4.1.3, 1.4.1.4 | - | -
2-Oxosuccinamate amidohydrolase | H2O + 2-Oxosuccinamate → NH3 + Oxaloacetate | cytosol | 3.5.1.3 | - | -